A KEGG organism pathway
Organism: Ensifer sp. PDNC004 (Prokaryotes > Bacteria > Alphaproteobacteria > Ensifer)
Projected from a reference pathway through KEGG orthologs, so not all of it need apply to this organism.

Reactions:
UDP-glucose => UDP-6-sulfoquinovose. UDP-glucose + Sulfite <=> UDP-6-sulfoquinovose + H2O (R05775, EC 3.13.1.1). Catalysed by UDP-sulfoquinovose synthase: JVX98_25500.
(2R)-3-Sulfolactate <=> 3-Sulfopyruvate. (2R)-3-Sulfolactate + NAD+ <=> 3-Sulfopyruvate + NADH + H+ (R07136, EC 1.1.1.37). Catalysed by malate dehydrogenase: mdh (JVX98_23740).

This pathway is Sulfoquinovose metabolism - Ensifer sp. PDNC004.
KEGG pathway enp00566
